Organism: Jannaschia pohangensis. Proteins placed by automatic annotation (unreviewed entries).

Sub-pathway: alpha-ribazole from 5,6-dimethylbenzimidazole
Step 1 of 2: nicotinate-nucleotide--dimethylbenzimidazole phosphoribosyltransferase (EC 2.4.2.21). Genes: cobT (SAMN04488095_1688, A0A1I3LZT9)
  5,6-dimethylbenzimidazole + nicotinate beta-D-ribonucleotide = alpha-ribazole 5'-phosphate + nicotinate + H(+) [RHEA:11196]

Pathway: alpha-ribazole biosynthesis (nucleoside biosynthesis) in Jannaschia pohangensis.
